RNA biosynthesis > transcriptional regulation > phosphatase-type transcription factor (DBP)
Citrus clementina, MapMan bin assignment (PLAZA 5.0)

Identifier: 15.5.36
Parent bin: RNA biosynthesis > transcriptional regulation

Genes assigned to this bin (6):
LOC18031717, LOC18035760, LOC18041736, LOC18049084, LOC18054061, LOC18054662
